MapMan bin: RNA biosynthesis > RNA polymerase III-dependent transcription > TFIIIe transcription factor complex
Species: Panicum hallii
Database: MapMan bin assignment (PLAZA 5.0)
Identifier: 15.4.5
Parent bin: RNA biosynthesis > RNA polymerase III-dependent transcription
Child terms with annotated genes: RNA biosynthesis > RNA polymerase III-dependent transcription > TFIIIe transcription factor complex > component RPC82 (1); RNA biosynthesis > RNA polymerase III-dependent transcription > TFIIIe transcription factor complex > component RPC34 (2); RNA biosynthesis > RNA polymerase III-dependent transcription > TFIIIe transcription factor complex > component RPC31 (1)

RNA biosynthesis > RNA polymerase III-dependent transcription > TFIIIe transcription factor complex > component RPC82 (1):
Pahal.5G206700

RNA biosynthesis > RNA polymerase III-dependent transcription > TFIIIe transcription factor complex > component RPC34 (2):
Pahal.4G089600, Pahal.4G089700

RNA biosynthesis > RNA polymerase III-dependent transcription > TFIIIe transcription factor complex > component RPC31 (1):
Pahal.2G444100
